# Redox homeostasis > thiol-based redox regulation

Organism: Triticum aestivum
Source: MapMan bin assignment (PLAZA 5.0)

Redox homeostasis > thiol-based redox regulation > thioredoxin reductase activities (14):
- LOC123041654 (ferredoxin-thioredoxin reductase, variable chain)
- LOC123043884 (thioredoxin reductase NTRC)
- LOC123049619 (ferredoxin-thioredoxin reductase, variable chain-like)
- LOC123127824 (ferredoxin-thioredoxin reductase, variable chain)
- LOC123128174 (thioredoxin reductase NTRB)
- LOC123137985 (thioredoxin reductase NTRB)
- LOC123142907 (ferredoxin-thioredoxin reductase catalytic chain, chloroplastic)
- LOC123145271 (thioredoxin reductase NTRB)
- LOC123150559 (thioredoxin reductase NTRA)
- LOC123165941 (thioredoxin reductase NTRA)
- LOC123187670 (thioredoxin reductase NTRC)
- LOC543349 (thioredoxin reductase NTRA)
- TraesCS6B03G0771200
- TraesCS6D03G0536000

Redox homeostasis > thiol-based redox regulation > peroxiredoxin activities (17):
LOC100415869, LOC123045423, LOC123053261, LOC123061055, LOC123061901, LOC123069642, LOC123070589, LOC123078126, LOC123078997, LOC123127185, LOC123136781, LOC123144269, LOC123148378, LOC123156199, LOC123166769, LOC542768, LOC543108

Redox homeostasis > thiol-based redox regulation > thioredoxin activities (62):
LOC100192182 LOC123039932 LOC123043648 LOC123046770 LOC123046863 LOC123047392 LOC123048669 LOC123054624 LOC123054702 LOC123055193 LOC123060133 LOC123062291 LOC123063024 LOC123063564 LOC123071053 LOC123071915 LOC123072694 LOC123079423 LOC123080234 LOC123080877 LOC123085745 LOC123092254 LOC123094469 LOC123096102 LOC123097593
LOC123103698 LOC123105479 LOC123111917 LOC123115436 LOC123121474 LOC123128498 LOC123129014 LOC123134607 LOC123137065 LOC123139296 LOC123139357 LOC123139890 LOC123145629 LOC123146004 LOC123146190 LOC123149213 LOC123153253 LOC123159253 LOC123168634 LOC123172441 LOC123180643 LOC123180794 LOC123182374 LOC123182554 LOC123187444
LOC123190474 LOC123190554 LOC123191028 LOC542883 LOC543068 LOC543303 LOC543423 TraesCS2B03G0656900 TraesCS2D03G0548100 TraesCS4A03G0633700 TraesCS6A03G0943900 TraesCS7D03G0002600

Redox homeostasis > thiol-based redox regulation > methionine sulfoxide reductase activities (17):
LOC123045780 LOC123052275 LOC123053668 LOC123055140 LOC123082914 LOC123128267 LOC123128577 LOC123132440 LOC123138446 LOC123145695 LOC123152099 LOC123157350 LOC123165442 LOC123165642 LOC123181664 LOC123181964 LOC123189550

Identifier: 10.4
Parent bin: Redox homeostasis
Child terms with annotated genes: Redox homeostasis > thiol-based redox regulation > thioredoxin reductase activities (14); Redox homeostasis > thiol-based redox regulation > peroxiredoxin activities (17); Redox homeostasis > thiol-based redox regulation > thioredoxin activities (62); Redox homeostasis > thiol-based redox regulation > methionine sulfoxide reductase activities (17)
